Pathway: Bacterial secretion system - Phytohabitans flavus
KEGG pathway pfla03070
Organism: Phytohabitans flavus (Prokaryotes > Bacteria > Actinomycetota > Phytohabitans)
Projected from a reference pathway through KEGG orthologs, so not all of it need apply to this organism.
Class: Environmental Information Processing > Membrane transport

[Genes]
Pflav_006260: hypothetical protein [K03072]
Pflav_056680: hypothetical protein [K03074]
secF (Pflav_006270): protein-export membrane protein SecF [K03074]
Pflav_077520: hypothetical protein [K03073]
Pflav_049950: hypothetical protein [K03075]
Pflav_077940: hypothetical protein [K03076]
Pflav_006240: preprotein translocase subunit YajC [K03210]
Pflav_069960: hypothetical protein [K03217]
secA_2 (Pflav_061450): protein translocase subunit SecA [K03070; EC 7.4.2.8]
secA_1 (Pflav_036710): protein translocase subunit SecA [K03070; EC 7.4.2.8]
Pflav_085990: hypothetical protein [K03110]
ffh (Pflav_086130): signal recognition particle protein [K03106; EC 3.6.5.4]
Pflav_035130: hypothetical protein [K03116]
Pflav_065190: hypothetical protein [K03117]
tatC (Pflav_035120): Sec-independent protein translocase protein TatC [K03118]
Pflav_042810: hypothetical protein [K03205; EC 7.4.2.8]
